TRNA-queuosine biosynthesis in Acholeplasma hippikon

Class: tRNA modification. Proteins placed by automatic annotation (unreviewed entries).

Member: tRNA-guanosine(34) preQ1 transglycosylase (EC 2.4.2.29). Genes: tgt (NCTC10172_00399, A0A449BIX3)
  7-aminomethyl-7-carbaguanine + guanosine(34) in tRNA = 7-aminomethyl-7-carbaguanosine(34) in tRNA + guanine [RHEA:24104]
Member: S-adenosylmethionine:tRNA ribosyltransferase-isomerase (EC 2.4.99.17). Genes: queA (NCTC10172_00644, A0A449BJI5)
  7-aminomethyl-7-carbaguanosine(34) in tRNA + S-adenosyl-L-methionine = epoxyqueuosine(34) in tRNA + adenine + L-methionine + 2 H(+) [RHEA:32155]
